A KEGG organism pathway
Organism: Bacillus carboniphilus (Prokaryotes > Bacteria > Bacilli > Bacillus)
Derived from the reference map by orthology, which does not show that the pathway is active here.

## Reaction sequence 1
1. Acetyl-[acyl-carrier protein] + Malonyl-[acyl-carrier protein] => Acetoacetyl-[acp]. Acetyl-[acyl-carrier protein] + Malonyl-[acyl-carrier protein] <=> Acetoacetyl-[acp] + CO2 + Acyl-carrier protein (R04355, EC 2.3.1.179). Catalysed by 3-oxoacyl-[acyl-carrier-protein] synthase II: fabF (LC087_01545).
2. Acetoacetyl-[acp] <=> (3R)-3-Hydroxybutanoyl-[acyl-carrier protein]. (3R)-3-Hydroxybutanoyl-[acyl-carrier protein] + NADP+ <=> Acetoacetyl-[acp] + NADPH + H+ (R04533, EC 1.1.1.100). Catalysed by 3-oxoacyl-[acyl-carrier protein] reductase: LC087_01825, LC087_04770, fabG (LC087_05240), LC087_08930.
3. (3R)-3-Hydroxybutanoyl-[acyl-carrier protein] <=> But-2-enoyl-[acyl-carrier protein]. (3R)-3-Hydroxybutanoyl-[acyl-carrier protein] <=> But-2-enoyl-[acyl-carrier protein] + H2O (R04428, EC 4.2.1.59). Catalysed by 3-hydroxyacyl-[acyl-carrier-protein] dehydratase: fabZ (LC087_12065).
4. But-2-enoyl-[acyl-carrier protein] <=> Butyryl-[acp]. Butyryl-[acp] + NAD+ <=> But-2-enoyl-[acyl-carrier protein] + NADH + H+ (R04429, EC 1.3.1.9). Catalysed by enoyl-[acyl-carrier protein] reductase I: fabI (LC087_01715). Alternatively: Butyryl-[acp] + NADP+ <=> But-2-enoyl-[acyl-carrier protein] + NADPH + H+ (R04430, EC 1.3.1.10). Catalysed by enoyl-[acyl-carrier protein] reductase I: fabI.
5. Butyryl-[acp] + Malonyl-[acyl-carrier protein] => 3-Oxohexanoyl-[acp]. Butyryl-[acp] + Malonyl-[acyl-carrier protein] <=> 3-Oxohexanoyl-[acp] + CO2 + Acyl-carrier protein (R04952, EC 2.3.1.179). Catalysed by 3-oxoacyl-[acyl-carrier-protein] synthase II: fabF.
6. 3-Oxohexanoyl-[acp] <=> (3R)-3-Hydroxyhexanoyl-[acyl-carrier protein]. (3R)-3-Hydroxyhexanoyl-[acyl-carrier protein] + NADP+ <=> 3-Oxohexanoyl-[acp] + NADPH + H+ (R04953, EC 1.1.1.100). Catalysed by 3-oxoacyl-[acyl-carrier protein] reductase: LC087_01825, LC087_04770, fabG, LC087_08930.
7. (3R)-3-Hydroxyhexanoyl-[acyl-carrier protein] <=> trans-Hex-2-enoyl-[acp]. (3R)-3-Hydroxyhexanoyl-[acyl-carrier protein] <=> trans-Hex-2-enoyl-[acp] + H2O (R04954, EC 4.2.1.59). Catalysed by 3-hydroxyacyl-[acyl-carrier-protein] dehydratase: fabZ.
8. trans-Hex-2-enoyl-[acp] <=> Hexanoyl-[acp]. Hexanoyl-[acp] + NAD+ <=> trans-Hex-2-enoyl-[acp] + NADH + H+ (R04955, EC 1.3.1.9). Catalysed by enoyl-[acyl-carrier protein] reductase I: fabI. Alternatively: Hexanoyl-[acp] + NADP+ <=> trans-Hex-2-enoyl-[acp] + NADPH + H+ (R04956, EC 1.3.1.10). Catalysed by enoyl-[acyl-carrier protein] reductase I: fabI.
9. Hexanoyl-[acp] + Malonyl-[acyl-carrier protein] => 3-Oxooctanoyl-[acp]. Hexanoyl-[acp] + Malonyl-[acyl-carrier protein] <=> 3-Oxooctanoyl-[acp] + CO2 + Acyl-carrier protein (R04957, EC 2.3.1.179). Catalysed by 3-oxoacyl-[acyl-carrier-protein] synthase II: fabF.
10. 3-Oxooctanoyl-[acp] <=> (3R)-3-Hydroxyoctanoyl-[acyl-carrier protein]. (3R)-3-Hydroxyoctanoyl-[acyl-carrier protein] + NADP+ <=> 3-Oxooctanoyl-[acp] + NADPH + H+ (R04536, EC 1.1.1.100). Catalysed by 3-oxoacyl-[acyl-carrier protein] reductase: LC087_01825, LC087_04770, fabG, LC087_08930.
11. (3R)-3-Hydroxyoctanoyl-[acyl-carrier protein] <=> trans-Oct-2-enoyl-[acp]. (3R)-3-Hydroxyoctanoyl-[acyl-carrier protein] <=> trans-Oct-2-enoyl-[acp] + H2O (R04537, EC 4.2.1.59). Catalysed by 3-hydroxyacyl-[acyl-carrier-protein] dehydratase: fabZ.
12. trans-Oct-2-enoyl-[acp] <=> Octanoyl-[acp]. Octanoyl-[acp] + NAD+ <=> trans-Oct-2-enoyl-[acp] + NADH + H+ (R04958, EC 1.3.1.9). Catalysed by enoyl-[acyl-carrier protein] reductase I: fabI. Alternatively: Octanoyl-[acp] + NADP+ <=> trans-Oct-2-enoyl-[acp] + NADPH + H+ (R04959, EC 1.3.1.10). Catalysed by enoyl-[acyl-carrier protein] reductase I: fabI.
13. Octanoyl-[acp] + Malonyl-[acyl-carrier protein] => 3-Oxodecanoyl-[acp]. Octanoyl-[acp] + Malonyl-[acyl-carrier protein] <=> 3-Oxodecanoyl-[acp] + CO2 + Acyl-carrier protein (R04960, EC 2.3.1.179). Catalysed by 3-oxoacyl-[acyl-carrier-protein] synthase II: fabF.
14. 3-Oxodecanoyl-[acp] <=> (3R)-3-Hydroxydecanoyl-[acyl-carrier protein]. (3R)-3-Hydroxydecanoyl-[acyl-carrier protein] + NADP+ <=> 3-Oxodecanoyl-[acp] + NADPH (R04534, EC 1.1.1.100). Catalysed by 3-oxoacyl-[acyl-carrier protein] reductase: LC087_01825, LC087_04770, fabG, LC087_08930.
15. (3R)-3-Hydroxydecanoyl-[acyl-carrier protein] <=> trans-Dec-2-enoyl-[acp]. (3R)-3-Hydroxydecanoyl-[acyl-carrier protein] <=> trans-Dec-2-enoyl-[acp] + H2O (R04535, EC 4.2.1.59). Catalysed by 3-hydroxyacyl-[acyl-carrier-protein] dehydratase: fabZ.
16. trans-Dec-2-enoyl-[acp] <=> Decanoyl-[acp]. Decanoyl-[acp] + NAD+ <=> trans-Dec-2-enoyl-[acp] + NADH + H+ (R04961, EC 1.3.1.9). Catalysed by enoyl-[acyl-carrier protein] reductase I: fabI. Alternatively: Decanoyl-[acp] + NADP+ <=> trans-Dec-2-enoyl-[acp] + NADPH + H+ (R04962, EC 1.3.1.10). Catalysed by enoyl-[acyl-carrier protein] reductase I: fabI.
17. Decanoyl-[acp] + Malonyl-[acyl-carrier protein] => 3-Oxododecanoyl-[acp]. Decanoyl-[acp] + Malonyl-[acyl-carrier protein] <=> 3-Oxododecanoyl-[acp] + CO2 + Acyl-carrier protein (R04963, EC 2.3.1.179). Catalysed by 3-oxoacyl-[acyl-carrier-protein] synthase II: fabF.
18. 3-Oxododecanoyl-[acp] <=> (3R)-3-Hydroxydodecanoyl-[acyl-carrier protein]. (3R)-3-Hydroxydodecanoyl-[acyl-carrier protein] + NADP+ <=> 3-Oxododecanoyl-[acp] + NADPH + H+ (R04964, EC 1.1.1.100). Catalysed by 3-oxoacyl-[acyl-carrier protein] reductase: LC087_01825, LC087_04770, fabG, LC087_08930.
19. (3R)-3-Hydroxydodecanoyl-[acyl-carrier protein] <=> trans-Dodec-2-enoyl-[acp]. (3R)-3-Hydroxydodecanoyl-[acyl-carrier protein] <=> trans-Dodec-2-enoyl-[acp] + H2O (R04965, EC 4.2.1.59). Catalysed by 3-hydroxyacyl-[acyl-carrier-protein] dehydratase: fabZ.
20. trans-Dodec-2-enoyl-[acp] <=> Dodecanoyl-[acyl-carrier protein]. Dodecanoyl-[acyl-carrier protein] + NAD+ <=> trans-Dodec-2-enoyl-[acp] + NADH + H+ (R04724, EC 1.3.1.9). Catalysed by enoyl-[acyl-carrier protein] reductase I: fabI. Alternatively: Dodecanoyl-[acyl-carrier protein] + NADP+ <=> trans-Dodec-2-enoyl-[acp] + NADPH + H+ (R04725, EC 1.3.1.10). Catalysed by enoyl-[acyl-carrier protein] reductase I: fabI.
21. Dodecanoyl-[acyl-carrier protein] + Malonyl-[acyl-carrier protein] => 3-Oxotetradecanoyl-[acp]. Dodecanoyl-[acyl-carrier protein] + Malonyl-[acyl-carrier protein] <=> 3-Oxotetradecanoyl-[acp] + CO2 + Acyl-carrier protein (R04726, EC 2.3.1.179). Catalysed by 3-oxoacyl-[acyl-carrier-protein] synthase II: fabF.
22. 3-Oxotetradecanoyl-[acp] <=> (3R)-3-Hydroxytetradecanoyl-[acyl-carrier protein]. (3R)-3-Hydroxytetradecanoyl-[acyl-carrier protein] + NADP+ <=> 3-Oxotetradecanoyl-[acp] + NADPH + H+ (R04566, EC 1.1.1.100). Catalysed by 3-oxoacyl-[acyl-carrier protein] reductase: LC087_01825, LC087_04770, fabG, LC087_08930.
23. (3R)-3-Hydroxytetradecanoyl-[acyl-carrier protein] <=> trans-Tetradec-2-enoyl-[acp]. (3R)-3-Hydroxytetradecanoyl-[acyl-carrier protein] <=> trans-Tetradec-2-enoyl-[acp] + H2O (R04568, EC 4.2.1.59). Catalysed by 3-hydroxyacyl-[acyl-carrier-protein] dehydratase: fabZ.
24. trans-Tetradec-2-enoyl-[acp] <=> Tetradecanoyl-[acp]. Tetradecanoyl-[acp] + NAD+ <=> trans-Tetradec-2-enoyl-[acp] + NADH + H+ (R04966, EC 1.3.1.9). Catalysed by enoyl-[acyl-carrier protein] reductase I: fabI. Alternatively: Tetradecanoyl-[acp] + NADP+ <=> trans-Tetradec-2-enoyl-[acp] + NADPH + H+ (R04967, EC 1.3.1.10). Catalysed by enoyl-[acyl-carrier protein] reductase I: fabI.
25. Tetradecanoyl-[acp] + Malonyl-[acyl-carrier protein] => 3-Oxohexadecanoyl-[acp]. Tetradecanoyl-[acp] + Malonyl-[acyl-carrier protein] <=> 3-Oxohexadecanoyl-[acp] + CO2 + Acyl-carrier protein (R04968, EC 2.3.1.179). Catalysed by 3-oxoacyl-[acyl-carrier-protein] synthase II: fabF.
26. 3-Oxohexadecanoyl-[acp] <=> (3R)-3-Hydroxypalmitoyl-[acyl-carrier protein]. (3R)-3-Hydroxypalmitoyl-[acyl-carrier protein] + NADP+ <=> 3-Oxohexadecanoyl-[acp] + NADPH + H+ (R04543, EC 1.1.1.100). Catalysed by 3-oxoacyl-[acyl-carrier protein] reductase: LC087_01825, LC087_04770, fabG, LC087_08930.
27. (3R)-3-Hydroxypalmitoyl-[acyl-carrier protein] <=> trans-Hexadec-2-enoyl-[acp]. (3R)-3-Hydroxypalmitoyl-[acyl-carrier protein] <=> trans-Hexadec-2-enoyl-[acp] + H2O (R04544, EC 4.2.1.59). Catalysed by 3-hydroxyacyl-[acyl-carrier-protein] dehydratase: fabZ.
28. trans-Hexadec-2-enoyl-[acp] <=> Hexadecanoyl-[acp]. Hexadecanoyl-[acp] + NAD+ <=> trans-Hexadec-2-enoyl-[acp] + NADH + H+ (R04969, EC 1.3.1.9). Catalysed by enoyl-[acyl-carrier protein] reductase I: fabI. Alternatively: Hexadecanoyl-[acp] + NADP+ <=> trans-Hexadec-2-enoyl-[acp] + NADPH + H+ (R04970, EC 1.3.1.10). Catalysed by enoyl-[acyl-carrier protein] reductase I: fabI.

## Further reactions
* Acetyl-CoA <=> Malonyl-CoA. ATP + Acetyl-CoA + HCO3- <=> ADP + Orthophosphate + Malonyl-CoA (R00742, EC 6.4.1.2). Catalysed by acetyl-CoA carboxylase, biotin carboxylase subunit: LC087_05665, accC (LC087_07145); acetyl-CoA carboxylase carboxyl transferase subunit beta: accD (LC087_08870); acetyl-CoA carboxylase biotin carboxyl carrier protein: accB (LC087_07150).
* Acetyl-CoA + Malonyl-[acyl-carrier protein] => Acetoacetyl-[acp]. Acetyl-CoA + Malonyl-[acyl-carrier protein] <=> Acetoacetyl-[acp] + CoA + CO2 (R10707, EC 2.3.1.180). Catalysed by 3-oxoacyl-[acyl-carrier-protein] synthase III: LC087_01540.
* Hexadecanoic acid => Palmitoyl-CoA. ATP + Hexadecanoic acid + CoA <=> AMP + Palmitoyl-CoA + Diphosphate (R01280, EC 6.2.1.3). Catalysed by long-chain-fatty-acid---CoA ligase: LC087_01075, LC087_02955, LC087_08630, LC087_08635.
* Acyl-[acyl-carrier protein] + Malonyl-[acyl-carrier protein] => 3-Oxoacyl-[acyl-carrier protein]. Acyl-[acyl-carrier protein] + Malonyl-[acyl-carrier protein] <=> 3-Oxoacyl-[acyl-carrier protein] + CO2 + Acyl-carrier protein (R02768, EC 2.3.1.179). Catalysed by 3-oxoacyl-[acyl-carrier-protein] synthase II: fabF.
* 3-Oxoacyl-[acyl-carrier protein] <=> (3R)-3-Hydroxyacyl-[acyl-carrier protein]. (3R)-3-Hydroxyacyl-[acyl-carrier protein] + NADP+ <=> 3-Oxoacyl-[acyl-carrier protein] + NADPH + H+ (R02767, EC 1.1.1.100). Catalysed by 3-oxoacyl-[acyl-carrier protein] reductase: LC087_01825, LC087_04770, fabG, LC087_08930.
* (3R)-3-Hydroxyacyl-[acyl-carrier protein] <=> trans-2,3-Dehydroacyl-[acyl-carrier protein]. (3R)-3-Hydroxyacyl-[acyl-carrier protein] <=> trans-2,3-Dehydroacyl-[acyl-carrier protein] + H2O (R10208, EC 4.2.1.59). Catalysed by 3-hydroxyacyl-[acyl-carrier-protein] dehydratase: fabZ.
* trans-2,3-Dehydroacyl-[acyl-carrier protein] <=> Acyl-[acyl-carrier protein]. Acyl-[acyl-carrier protein] + NAD+ <=> trans-2,3-Dehydroacyl-[acyl-carrier protein] + NADH + H+ (R01403, EC 1.3.1.9). Catalysed by enoyl-[acyl-carrier protein] reductase I: fabI.
* trans-2,3-Dehydroacyl-[acyl-carrier protein] <=> Acyl-[acyl-carrier protein]. Acyl-[acyl-carrier protein] + NADP+ <=> trans-2,3-Dehydroacyl-[acyl-carrier protein] + NADPH + H+ (R01404, EC 1.3.1.10). Catalysed by enoyl-[acyl-carrier protein] reductase I: fabI.
* Hexadecanoyl-[acp] + Malonyl-[acyl-carrier protein] => 3-Oxostearoyl-[acp]. Hexadecanoyl-[acp] + Malonyl-[acyl-carrier protein] <=> 3-Oxostearoyl-[acp] + Acyl-carrier protein + CO2 (R07762, EC 2.3.1.179). Catalysed by 3-oxoacyl-[acyl-carrier-protein] synthase II: fabF.
* 3-Oxostearoyl-[acp] <=> (3R)-3-Hydroxyoctadecanoyl-[acyl-carrier protein]. 3-Oxostearoyl-[acp] + NADPH + H+ <=> (3R)-3-Hydroxyoctadecanoyl-[acyl-carrier protein] + NADP+ (R07763, EC 1.1.1.100). Catalysed by 3-oxoacyl-[acyl-carrier protein] reductase: LC087_01825, LC087_04770, fabG, LC087_08930.
* (3R)-3-Hydroxyoctadecanoyl-[acyl-carrier protein] <=> (2E)-Octadecenoyl-[acp]. (3R)-3-Hydroxyoctadecanoyl-[acyl-carrier protein] <=> (2E)-Octadecenoyl-[acp] + H2O (R07764, EC 2.3.1.-, 4.2.1.-). Catalysed by 3-hydroxyacyl-[acyl-carrier-protein] dehydratase: fabZ.
* (2E)-Octadecenoyl-[acp] <=> Octadecanoyl-[acyl-carrier protein]. (2E)-Octadecenoyl-[acp] + NADH + H+ <=> Octadecanoyl-[acyl-carrier protein] + NAD+ (R07765, EC 1.3.1.9). Catalysed by enoyl-[acyl-carrier protein] reductase I: fabI.
* Long-chain fatty acid => Long-chain acyl-CoA. ATP + Long-chain fatty acid + CoA <=> AMP + Diphosphate + Long-chain acyl-CoA (R00390, EC 6.2.1.3). Catalysed by long-chain-fatty-acid---CoA ligase: LC087_01075, LC087_02955, LC087_08630, LC087_08635.

## Other genes on the map
* LC087_05235: acyl carrier protein [K02078]

The pathway described above: Fatty acid biosynthesis - Bacillus carboniphilus
KEGG pathway bcao00061
Class: Metabolism > Lipid metabolism

## Modules complete in this genome
* beta-Oxidation, acyl-CoA synthesis (M00086)
* Fatty acid biosynthesis, elongation (M00083)
